Organism: Quercus lobata
Source: MapMan bin assignment (PLAZA 5.0)

Genes assigned to this bin (1):
- QL04p095880

MapMan bin: Protein translocation > nucleus > nucleocytoplasmic transport > nuclear pore complex (NPC) > nuclear basket > nucleoporin (NUA)
Identifier: 23.5.1.1.5.2
Parent bin: Protein translocation > nucleus > nucleocytoplasmic transport > nuclear pore complex (NPC) > nuclear basket
